Organism: Fulvimonas soli. Proteins placed by automatic annotation (unreviewed entries).

Sub-pathway: protoheme from protoporphyrin-IX
Step 1 of 1: protoporphyrin ferrochelatase (EC 4.98.1.1); coproporphyrin ferrochelatase (EC 4.99.1.9). Genes: hemH (C7456_107118, A0A316HZH2)
  heme b + 2 H(+) = protoporphyrin IX + Fe(2+) [RHEA:22584]
  Fe-coproporphyrin III + 2 H(+) = coproporphyrin III + Fe(2+) [RHEA:49572]

Not placed at a step:
Other members. Genes: C7456_10773 (A0A316HZT6)

Pathway: protoheme biosynthesis (porphyrin-containing compound metabolism) in Fulvimonas soli.
